L-methionine biosynthesis via salvage pathway in Ephemerocybe angulata

Class: Amino-acid biosynthesis. Proteins placed by automatic annotation (unreviewed entries).

Sub-pathway: S-methyl-5-thio-alpha-D-ribose 1-phosphate from S-methyl-5'-thioadenosine (phosphorylase route)
Step 1 of 1: S-methyl-5'-thioadenosine phosphorylase (EC 2.4.2.28). Genes: D9611_012130 (A0A8H5FGE1), DFP72DRAFT_900304 (A0A8H6M6M0)
  S-methyl-5'-thioadenosine + phosphate = 5-(methylsulfanyl)-alpha-D-ribose 1-phosphate + adenine [RHEA:11852]

Sub-pathway: L-methionine from S-methyl-5-thio-alpha-D-ribose 1-phosphate
Step 1 of 6: S-methyl-5-thioribose-1-phosphate isomerase (EC 5.3.1.23). Genes: MRI1 (D9611_003862, A0A8H5EYB0), MRI1 (DFP72DRAFT_959173, A0A8H6IBC4)
  5-(methylsulfanyl)-alpha-D-ribose 1-phosphate = 5-(methylsulfanyl)-D-ribulose 1-phosphate [RHEA:19989]
Step 2 of 6: methylthioribulose 1-phosphate dehydratase (EC 4.2.1.109). Genes: MDE1 (D9611_014137, A0A8H5C3J8), MDE1 (DFP72DRAFT_971268, A0A8H6M166)
  5-(methylsulfanyl)-D-ribulose 1-phosphate = 5-methylsulfanyl-2,3-dioxopentyl phosphate + H2O [RHEA:15549]
Step 5 of 6: acireductone dioxygenase (Ni(2+)-requiring) (EC 1.13.11.53); acireductone dioxygenase (Fe(2+)-requiring) (EC 1.13.11.54). Genes: ADI1 (DFP72DRAFT_905585, A0A8H6HHC0), ADI1 (DFP72DRAFT_820024, A0A8H6HLL7), ADI1 (DFP72DRAFT_1070491, A0A8H6HTS2)
  1,2-dihydroxy-5-(methylsulfanyl)pent-1-en-3-one + O2 = 3-(methylsulfanyl)propanoate + CO + formate + 2 H(+) [RHEA:14161]
  1,2-dihydroxy-5-(methylsulfanyl)pent-1-en-3-one + O2 = 4-methylsulfanyl-2-oxobutanoate + formate + 2 H(+) [RHEA:24504]
Step 5 of 6: acireductone dioxygenase (Fe(2+)-requiring) (EC 1.13.11.54); acireductone dioxygenase (Ni(2+)-requiring) (EC 1.13.11.53). Genes: ADI1 (D9611_003532, A0A8H5B5V8)
  1,2-dihydroxy-5-(methylsulfanyl)pent-1-en-3-one + O2 = 4-methylsulfanyl-2-oxobutanoate + formate + 2 H(+) [RHEA:24504]
  1,2-dihydroxy-5-(methylsulfanyl)pent-1-en-3-one + O2 = 3-(methylsulfanyl)propanoate + CO + formate + 2 H(+) [RHEA:14161]

Not placed at a step:
Other members. Genes: ADI1 (D9611_012631, A0A8H5AW62)
